Resveratrol biosynthesis

Organism: Ipomoea triloba
Source: Plant Reactome R-ITR-1119630; GO: stilbene biosynthetic process (GO:0009811)

Inferred computationally, by protein orthology, from the curated rice pathway; names of forms and residue numbers follow that pathway's proteins.

Part of: Secondary metabolism

Steps:

Step 1: 4-coumaroyl-CoA+coumaroyl-CoA+malonyl-CoA->bis-noryangonin+coenzyme A+CO2
Equation: 4-coumaroyl-CoA + coumaroyl-CoA + Mal-CoA → bis-noryangonin + CO2 + CoA-SH
Location: cytosol
Enzyme or catalyst: itb04g10080, acyltransferase activity, transferring groups other than amino-acyl groups (EC 2.3.1)
Where:
  Mal-CoA = malonyl-CoA(5-)
  CoA-SH = coenzyme A(4-)

Participating genes (1): itb04g10080